pyrimidine nucleobases salvage I

Organism: Ananas comosus
Source: PineappleCyc enzyme list, placed on PMN pathways by enzyme name (computationally predicted pathway/genome database)

Reaction steps:
1. 5-phospho-α-D-ribose 1-diphosphate + uracil => diphosphate + UMP (EC 2.4.2.9; URACIL-PRIBOSYLTRANS-RXN)
   enzyme: uracil phosphoribosyltransferase, encoded by Aco015426, Aco026040, Aco006662, Aco016847, Aco004621, Aco004592

Genes (6): Aco015426, Aco026040, Aco006662, Aco016847, Aco004621, Aco004592

Identifier: PWY-7183
Synonyms: uracil salvage
Pathway class: Pyrimidine Nucleotide Salvage
Part of: superpathway of pyrimidine ribonucleosides salvage; superpathway of pyrimidine nucleobases salvage
Linked pathways: UMP -> UTP and CTP de novo biosynthesis
Evidence in the reference record: experimental

Summary (from the reference record of this pathway):
General Background The essential ribonucleoside triphosphates (UTP and CTP) can be synthesized either de novo (see superpathway of pyrimidine ribonucleotides de novo biosynthesis) or by utilizing free pyrimidine bases (uracil and cytosine) or their nucleosides (uridine and cytidine) by importing them from the environment. Both free bases and nucleosides can be imported into the cell by specialized transporters [PMID 8982282, 22616996, 22857534]. On the other hand, nucleotides (which are phosphorylated) can not be imported due to their negative charge, and thus can not be salvaged from the environment. Salvage is very important for many types of organisms and cells. Studies with the plant Arabidopsis thaliana showed that uracil salvage is necessary for early development [PMID 19563437] and that uridine salvage plays a crucial role in photoassimilate allocation and partioning [PMID 21828290]. The inability to salvage uracil caused a light-dependent dramatic pale-green to albino phenotype, dwarfism and the inability to produce viable progeny in loss-of-function mutants [PMID 19563437]. In mammals it is generally accepted that only the liver and kidney maintain de novo pyrimidine and purine synthesis, and supply other tissues and organs, including the brain, with pyrimidine nucleosides (mainly uridine) and purine nucleosides and bases for nucleotide synthesis [PMID 11782482, 15772079, 16769123]. Any of the pyrimidine bases and pyrimidine nucleosides can in theory serve as a total source of pyrimidine for ribonucleoside triphosphates biosynthesis (and subsequently for deoxyribonucleoside triphosphates synthesis). It is well documented that yeast prefer to salvage nucleobases, while animals prefer the salvage of nucleosides. About This Pathway The key enzyme in the salvage of the pyrimidine nucleobase uracil is uracil phosphoribosyltransferase (UPRT) (EC 2.4.2.9), which transfers a phosphoribosyl group from 5-phospho-α-D-ribose 1-diphosphate (PRPP) to uracil, generating UMP in a single step. The enzyme is found in archaea, bacteria, lower eukaryotes and plants [PMID 16660311, 216696, 2189783, 8856065, 11773618, 14658380]. This pathway was shown to be the major route for uracil salvage in potato tubers [PMID 12244448]. Mammals lack the enzyme, and thereby are unable to perform the one-step salvage of uracil [PMID 15685165] and are limited to recycling pyrimidine nucleosides via uridine kinases (see pyrimidine ribonucleosides salvage I). Some archaea, bacteria and lower eukaryotes that possess the enzyme cytosine deaminase (EC 3.5.4.1) are also able to salvage exogenously supplied cytosine by converting it to uracil (see pyrimidine nucleobases salvage II).
